Monobactam biosynthesis - Pseudocoprococcus catus
KEGG pathway cct00261
Organism: Pseudocoprococcus catus (Prokaryotes > Bacteria > Clostridia > Pseudocoprococcus)
The steps and any description are KEGG's general ones. This genome's genes are matched to them by orthology.
Class: Metabolism > Biosynthesis of other secondary metabolites

## Reactions
  L-Aspartate => 4-Phospho-L-aspartate. ATP + L-Aspartate <=> ADP + 4-Phospho-L-aspartate (R00480, EC 2.7.2.4). Catalysed by aspartate kinase: CC1_07250.
  Pyruvate + L-Aspartate 4-semialdehyde => (2S,4S)-4-Hydroxy-2,3,4,5-tetrahydrodipicolinate. L-Aspartate 4-semialdehyde + Pyruvate <=> (2S,4S)-4-Hydroxy-2,3,4,5-tetrahydrodipicolinate + H2O (R10147, EC 4.3.3.7). Catalysed by 4-hydroxy-tetrahydrodipicolinate synthase: CC1_03880, CC1_33680.
  (2S,4S)-4-Hydroxy-2,3,4,5-tetrahydrodipicolinate => 2,3,4,5-Tetrahydrodipicolinate. 2,3,4,5-Tetrahydrodipicolinate + NAD+ + H2O <=> (2S,4S)-4-Hydroxy-2,3,4,5-tetrahydrodipicolinate + NADH + H+ (R04198, EC 1.17.1.8). Catalysed by 4-hydroxy-tetrahydrodipicolinate reductase: CC1_33690.
  (2S,4S)-4-Hydroxy-2,3,4,5-tetrahydrodipicolinate => 2,3,4,5-Tetrahydrodipicolinate. 2,3,4,5-Tetrahydrodipicolinate + NADP+ + H2O <=> (2S,4S)-4-Hydroxy-2,3,4,5-tetrahydrodipicolinate + NADPH + H+ (R04199, EC 1.17.1.8). Catalysed by 4-hydroxy-tetrahydrodipicolinate reductase: CC1_33690.

## Other genes on the map
  CC1_33020: aspartate-semialdehyde dehydrogenase (non-peptidoglycan organisms) [K00133; EC 1.2.1.11]
